Carbon fixation in photosynthetic organisms - Rhodococcus erythropolis CCM2595
KEGG pathway rey00710
Organism: Rhodococcus erythropolis CCM2595 (Prokaryotes > Bacteria > Actinomycetota > Rhodococcus)
Projected from a reference pathway through KEGG orthologs, so not all of it need apply to this organism.
Class: Metabolism > Energy metabolism

CAM (Crassulacean acid metabolism), dark (module M00168, complete in this genome)
1. Phosphoenolpyruvate + CO2 => Oxaloacetate. Orthophosphate + Oxaloacetate <=> H2O + Phosphoenolpyruvate + CO2 (R00345, EC 4.1.1.31). Catalysed by phosphoenolpyruvate carboxylase: O5Y_13890.
2. Oxaloacetate => (S)-Malate. (S)-Malate + NAD+ <=> Oxaloacetate + NADH + H+ (R00342, EC 1.1.1.37). Catalysed by malate dehydrogenase: O5Y_13405.

Reductive pentose phosphate cycle (Calvin cycle) (module M00165, partly present)
1. CO2 + D-Ribulose 1,5-bisphosphate => 3-Phospho-D-glycerate. Reaction R00024. No gene is listed for this step.
2. 3-Phospho-D-glycerate => 3-Phospho-D-glyceroyl phosphate. ATP + 3-Phospho-D-glycerate <=> ADP + 3-Phospho-D-glyceroyl phosphate (R01512, EC 2.7.2.3). Catalysed by phosphoglycerate kinase: pgk (O5Y_13870).
3. 3-Phospho-D-glyceroyl phosphate => D-Glyceraldehyde 3-phosphate. D-Glyceraldehyde 3-phosphate + Orthophosphate + NAD+ <=> 3-Phospho-D-glyceroyl phosphate + NADH + H+ (R01061, EC 1.2.1.12). Catalysed by glyceraldehyde 3-phosphate dehydrogenase (phosphorylating): O5Y_13865.
4. D-Glyceraldehyde 3-phosphate <=> Glycerone phosphate (R01015, EC 5.3.1.1). Catalysed by triosephosphate isomerase (TIM): tpiA (O5Y_13875).
5. D-Glyceraldehyde 3-phosphate + Glycerone phosphate => D-Fructose 1,6-bisphosphate. D-Fructose 1,6-bisphosphate <=> Glycerone phosphate + D-Glyceraldehyde 3-phosphate (R01068, EC 4.1.2.13). Catalysed by fructose-bisphosphate aldolase, class II: O5Y_06660.
6. D-Fructose 1,6-bisphosphate => D-Fructose 6-phosphate. D-Fructose 1,6-bisphosphate + H2O <=> D-Fructose 6-phosphate + Orthophosphate (R00762, EC 3.1.3.11). Catalysed by fructose-1,6-bisphosphatase II: glpX (O5Y_19835).
7. D-Fructose 6-phosphate + D-Glyceraldehyde 3-phosphate <=> D-Erythrose 4-phosphate + D-Xylulose 5-phosphate (R01067, EC 2.2.1.1). Catalysed by transketolase: O5Y_13945.
8. D-Erythrose 4-phosphate + Glycerone phosphate => Sedoheptulose 1,7-bisphosphate. Sedoheptulose 1,7-bisphosphate <=> Glycerone phosphate + D-Erythrose 4-phosphate (R01829, EC 4.1.2.13). Catalysed by fructose-bisphosphate aldolase, class II: O5Y_06660.
9. From the product of step 7: D-Erythrose 4-phosphate + D-Fructose 6-phosphate => Sedoheptulose 7-phosphate + D-Glyceraldehyde 3-phosphate. Sedoheptulose 7-phosphate + D-Glyceraldehyde 3-phosphate <=> D-Erythrose 4-phosphate + D-Fructose 6-phosphate (R08575, EC 2.2.1.2). Catalysed by transaldolase: O5Y_13940.
10. From the product of step 8: Sedoheptulose 1,7-bisphosphate => Sedoheptulose 7-phosphate. Reaction R01845. No gene is listed for this step.
11. Sedoheptulose 7-phosphate + D-Glyceraldehyde 3-phosphate <=> D-Ribose 5-phosphate + D-Xylulose 5-phosphate (R01641, EC 2.2.1.1). Catalysed by transketolase: O5Y_13945.
12. D-Ribose 5-phosphate <=> D-Ribulose 5-phosphate (R01056, EC 5.3.1.6). Catalysed by ribose 5-phosphate isomerase B: O5Y_17645.
13. From the product of step 11: D-Xylulose 5-phosphate => D-Ribulose 5-phosphate. D-Ribulose 5-phosphate <=> D-Xylulose 5-phosphate (R01529, EC 5.1.3.1). Catalysed by ribulose-phosphate 3-epimerase: O5Y_13815.
14. D-Ribulose 5-phosphate => D-Ribulose 1,5-bisphosphate. Reaction R01523. No gene is listed for this step.

Modules complete in this genome
CAM (Crassulacean acid metabolism), dark (M00168)
